# Cell wall organisation > pectin > xylogalacturonan > biosynthesis > xylogalacturonan xylosyltransferase

Organism: Eucalyptus grandis
Source: MapMan bin assignment (PLAZA 5.0)

Genes assigned to this bin (11):
- LOC104445411 (probable glycosyltransferase At3g42180)
- Eucgr.L02716
- LOC104416512 (probable glycosyltransferase At5g20260)
- LOC104427698 (probable glycosyltransferase At5g03795)
- LOC104455675 (probable glycosyltransferase At5g03795)
- LOC104437174 (probable glycosyltransferase At3g07620)
- LOC104439360 (probable glycosyltransferase At5g11130)
- Eucgr.L02165
- LOC104447351 (probable glycosyltransferase At3g42180)
- LOC104427682 (probable glycosyltransferase At5g03795)
- LOC104439362 (probable glycosyltransferase At5g25310)

Identifier: 21.3.4.1.1
Parent bin: Cell wall organisation > pectin > xylogalacturonan > biosynthesis
